Organism: Allosphingosinicella deserti. Proteins placed by automatic annotation (unreviewed entries).

Sub-pathway: S-adenosylmethioninamine from S-adenosyl-L-methionine
Step 1 of 1: adenosylmethionine decarboxylase (EC 4.1.1.50). Genes: speD (C7I55_16680, A0A2P7QLY5)
  S-adenosyl-L-methionine + H(+) = S-adenosyl 3-(methylsulfanyl)propylamine + CO2 [RHEA:15981]

Pathway: S-adenosylmethioninamine biosynthesis (amine and polyamine biosynthesis) in Allosphingosinicella deserti.
